One subsystem of EMBL GEMs Lutibacter agarilyticus DSM 29150, a genome-scale metabolic model of Lutibacter agarilyticus DSM 29150: 3 reactions and 4 genes.
The model file names no subsystems; reactions are grouped by the subsystem or pathway that their identifiers have in BiGG, VMH, KEGG or MetaCyc, so a group may be only a fragment of its pathway.

1. Acetoin dehydrogenase, EC 1.1.1.303
   NAD+ + R Acetoin → H+ + NADH + Diacetyl  (cytosol)
   Genes: WP_089382521.1

2. Acetoin dehydrogenase
   NADP+ + R Acetoin → H+ + NADPH + Diacetyl  (cytosol)
   Genes: WP_089382521.1

3. HCO3 equilibration reaction, EC 4.2.1.1
   CO2 + H2O ⇌ H+ + Bicarbonate  (cytosol)
   Genes: WP_089379899.1 or WP_089380100.1 or WP_089380101.1 (can also be spontaneous)

Subsystem: Butanoate metabolism